Organism: Fusarium flagelliforme. Proteins placed by automatic annotation (unreviewed entries).

Member: 4-hydroxybenzoate polyprenyltransferase (EC 2.5.1.39). Genes: FIE12Z_7874 (A0A395MIY4)
  an all-trans-polyprenyl diphosphate + 4-hydroxybenzoate = a 4-hydroxy-3-(all-trans-polyprenyl)benzoate + diphosphate [RHEA:44504]

Pathway: terpenoid biosynthesis (secondary metabolite biosynthesis) in Fusarium flagelliforme.
